Organism: Citrus clementina
Source: MapMan bin assignment (PLAZA 5.0)

Origin recognition complex (7):
LOC18043933, LOC18046004, LOC18053470, LOC18045310, LOC18051594, LOC18038414, Ciclev10033588m.g

MCM replicative helicase complex (8):
- LOC18034745 (DNA replication licensing factor MCM2)
- LOC18035495 (DNA replication licensing factor MCM4)
- LOC18045603 (mini-chromosome maintenance complex-binding protein)
- LOC18047466 (DNA replication licensing factor MCM7)
- LOC18051321 (DNA replication licensing factor MCM6)
- LOC18052596 (cell division cycle protein 123 homolog)
- LOC18053282 (DNA replication licensing factor MCM3)
- LOC18054306 (DNA replication licensing factor MCM5)

Helicase auxiliary factor (2):
LOC18047862 LOC18050008

Helicase loading factor (1):
- LOC18033795 (cell division control protein 6 homolog B)

Topoisomerase (1):
LOC18054953

Topoisomerase (1):
LOC18044352

Chromatin stabilizing factor (1):
LOC18037879

MapMan bin: Cell cycle organisation > DNA replication > preinitiation
Identifier: 13.2.1
Parent bin: Cell cycle organisation > DNA replication
Child terms with annotated genes: Cell cycle organisation > DNA replication > preinitiation > origin recognition complex (7); Cell cycle organisation > DNA replication > preinitiation > MCM replicative DNA helicase complex (8); Cell cycle organisation > DNA replication > preinitiation > helicase auxiliary factor (CDT1) (2); Cell cycle organisation > DNA replication > preinitiation > helicase loading factor (CDC6) (1); Cell cycle organisation > DNA replication > preinitiation > DNA topoisomerase (TOP1) (1); Cell cycle organisation > DNA replication > preinitiation > DNA topoisomerase (TOP2) (1); Cell cycle organisation > DNA replication > preinitiation > chromatin stabilizing factor (TSK) (1)
